A KEGG organism pathway
Organism: Chanodichthys erythropterus (predatory carp) (Eukaryotes > Animals > Fishes > Cypriniformes)
Projected from a reference pathway through KEGG orthologs, so not all of it need apply to this organism.

Genes:
- dntt (137020324): DNA nucleotidylexotransferase [K00977; EC 2.7.7.31]
- poll (137032302): DNA polymerase lambda [K03512; EC 2.7.7.7, 4.2.99.-]
- polm (137028542): DNA polymerase mu [K03513; EC 2.7.7.7]
- zgc:110269 (137003055): probable flap endonuclease 1 homolog [K04799; EC 3.1.-.-]
- fen1 (137013658): flap endonuclease 1 [K04799; EC 3.1.-.-]
- prkdc (137031271): DNA-dependent protein kinase catalytic subunit [K06642; EC 2.7.11.1]
- lig4 (137032047): DNA ligase 4 [K10777; EC 6.5.1.1]
- mre11a (137004740): double-strand break repair protein MRE11 [K10865]
- 137012903: DNA repair protein RAD50 [K10866; EC 3.6.-.-]
- xrcc6 (137007735): ATP-dependent DNA helicase 2 subunit 1 [K10884]
- xrcc5 (137035831): ATP-dependent DNA helicase 2 subunit 2 [K10885]
- xrcc4 (137029441): DNA-repair protein XRCC4 [K10886]
- dclre1c (137024229): DNA cross-link repair 1C protein [K10887; EC 3.1.-.-]
- nhej1 (137011542): non-homologous end-joining factor 1 [K10980]

The pathway described above: Non-homologous end-joining - Chanodichthys erythropterus (predatory carp)
KEGG pathway cery03450
Class: Genetic Information Processing > Replication and repair
